AGORA2 Prevotella intermedia 17: Transport, periplasmatic
Organism: Prevotella intermedia 17
221 reactions.
Reactions are grouped by the subsystem they have in other AGORA2 strains.

reaction | equation | compartment | EC | gene rule | PMID
2-Demethylmenaquinone 8 diffusion extracellular to periplasm | 2-Demethylmenaquinone 8 [extracellular] <=> 2-Demethylmenaquinone 8 [periplasm] | several | - | - | -
2-Demethylmenaquinone 8 uptake via ABC transporter, periplasmatic | 2-Demethylmenaquinone 8 [periplasm] + ATP [cytoplasm] + H2O [cytoplasm] => 2-Demethylmenaquinone 8 [cytoplasm] + ADP [cytoplasm] + H+ [cytoplasm] + phosphate [cytoplasm] | several | - | - | -
4-Aminobenzoate diffusion extracellular to periplasm | 4-Aminobenzoate [extracellular] <=> 4-Aminobenzoate [periplasm] | several | - | - | -
4-aminobenzoic acid transport via proton symport, periplasmatic | 4-Aminobenzoate [periplasm] + H+ [periplasm] => 4-Aminobenzoate [cytoplasm] + H+ [cytoplasm] | several | - | - | -
N-acetyl-D-glucosamine diffusion extracellular to periplasm | N-acetyl-D-glucosamine [extracellular] <=> N-acetyl-D-glucosamine [periplasm] | several | - | - | -
acgam[c] transport via proton symport, periplasmatic | N-acetyl-D-glucosamine [periplasm] + H+ [periplasm] <=> N-acetyl-D-glucosamine [cytoplasm] + H+ [cytoplasm] | several | - | - | -
acetate diffusion extracellular to periplasm | Acetate [extracellular] <=> Acetate [periplasm] | several | - | - | -
acetate transporter, periplasmatic | Acetate [periplasm] <=> Acetate [cytoplasm] | several | - | - | -
Adenosine diffusion extracellular to periplasm | Adenosine [extracellular] <=> Adenosine [periplasm] | several | - | - | -
Adenosine Transport Cnt3, periplasmatic | Adenosine [periplasm] + H+ [periplasm] <=> Adenosine [cytoplasm] + H+ [cytoplasm] | several | - | - | -
Adenosylcobalamin diffusion extracellular to periplasm | Adenosylcobalamin [extracellular] <=> Adenosylcobalamin [periplasm] | several | - | - | -
Adenosylcobalamin transport via ABC system, periplasmatic | Adenosylcobalamin [periplasm] + ATP [cytoplasm] + H2O [cytoplasm] => Adenosylcobalamin [cytoplasm] + ADP [cytoplasm] + H+ [cytoplasm] + phosphate [cytoplasm] | several | - | - | -
L-alanine diffusion extracellular to periplasm | L-alanine [extracellular] <=> L-alanine [periplasm] | several | - | - | -
L-Alanine Reversible Transport via Proton Symport, periplasmatic | L-alanine [periplasm] + H+ [periplasm] <=> L-alanine [cytoplasm] + H+ [cytoplasm] | several | - | - | -
L-arginine diffusion extracellular to periplasm | L-arginine [extracellular] <=> L-arginine [periplasm] | several | - | - | -
L arginine transport in via proton symport, periplasmatic | L-arginine [periplasm] + H+ [periplasm] => L-arginine [cytoplasm] + H+ [cytoplasm] | several | - | - | -
L-asparagine diffusion extracellular to periplasm | L-asparagine [extracellular] <=> L-asparagine [periplasm] | several | - | - | -
L-asparagine reversible transport via proton symport, periplasmatic | L-asparagine [periplasm] + H+ [periplasm] <=> L-asparagine [cytoplasm] + H+ [cytoplasm] | several | - | - | -
L-aspartate diffusion extracellular to periplasm | L-aspartate [extracellular] <=> L-aspartate [periplasm] | several | - | - | -
L-aspartate reversible transport via proton symport, periplasmatic | L-aspartate [periplasm] + H+ [periplasm] <=> L-aspartate [cytoplasm] + H+ [cytoplasm] | several | - | - | -
Brivudine diffusion extracellular to periplasm | Brivudine [extracellular] <=> Brivudine [periplasm] | several | - | - | -
Brivudine transport in via proton symport, periplasmatic | Brivudine [periplasm] + H+ [periplasm] => Brivudine [cytoplasm] + H+ [cytoplasm] | several | - | - | -
Biotin diffusion extracellular to periplasm | Biotin [extracellular] <=> Biotin [periplasm] | several | - | - | -
(E)-5-(2-Bromovinyl)Uracil export, periplasmatic | (E)-5-(2-Bromovinyl)Uracil [cytoplasm] => (E)-5-(2-Bromovinyl)Uracil [periplasm] | several | - | - | -
(E)-5-(2-Bromovinyl)Uracil diffusion extracellular to periplasm | (E)-5-(2-Bromovinyl)Uracil [extracellular] <=> (E)-5-(2-Bromovinyl)Uracil [periplasm] | several | - | - | -
calcium(2+) diffusion extracellular to periplasm | calcium(2+) [extracellular] <=> calcium(2+) [periplasm] | several | 3.6.3.8 | - | -
Calcium transport via proton antiport, irreversible, periplasmatic | calcium(2+) [periplasm] + H+ [cytoplasm] => calcium(2+) [cytoplasm] + H+ [periplasm] | several | - | - | -
Cob(I)alamin diffusion extracellular to periplasm | Cob(I)alamin [extracellular] <=> Cob(I)alamin [periplasm] | several | - | - | -
Cob(1)alamin transport via ABC system, periplasmatic | ATP [cytoplasm] + Cob(I)alamin [periplasm] + H2O [cytoplasm] => ADP [cytoplasm] + Cob(I)alamin [cytoplasm] + H+ [cytoplasm] + phosphate [cytoplasm] | several | 3.6.3.33 | - | -
Cob(II)alamin diffusion extracellular to periplasm | Cob(II)alamin [extracellular] <=> Cob(II)alamin [periplasm] | several | - | - | -
Cob(II)alamin transport via ABC system, periplasmatic | ATP [cytoplasm] + Cob(II)alamin [periplasm] + H2O [cytoplasm] => ADP [cytoplasm] + Cob(II)alamin [cytoplasm] + H+ [cytoplasm] + phosphate [cytoplasm] | several | - | - | -
cadmium transport out via ABC system, periplasmatic | ATP [cytoplasm] + Cadmium [cytoplasm] + H2O [cytoplasm] => ADP [cytoplasm] + Cadmium [periplasm] + H+ [cytoplasm] + phosphate [cytoplasm] | several | - | - | -
cadmium transport out via antiport, reversible, periplasmatic | Cadmium [cytoplasm] + H+ [periplasm] + potassium [periplasm] <=> Cadmium [periplasm] + H+ [cytoplasm] + potassium [cytoplasm] | several | - | - | -
Cadmium diffusion extracellular to periplasm | Cadmium [extracellular] <=> Cadmium [periplasm] | several | - | - | -
potassium transport via uniport reversible (facilitated diffusion), periplasmatic | potassium [periplasm] <=> potassium [cytoplasm] | several | - | - | -
potassium proton antiporter irreversible, periplasmatic | H+ [periplasm] + potassium [cytoplasm] => H+ [cytoplasm] + potassium [periplasm] | several | - | - | -
potassium diffusion extracellular to periplasm | potassium [extracellular] <=> potassium [periplasm] | several | - | - | -
ZN2t4, periplasmatic | H+ [periplasm] + potassium [periplasm] + Zinc [cytoplasm] <=> H+ [cytoplasm] + potassium [cytoplasm] + Zinc [periplasm] | several | - | - | -
Zinc diffusion extracellular to periplasm | Zinc [extracellular] <=> Zinc [periplasm] | several | - | - | -
L-cysteinylglycine diffusion extracellular to periplasm | L-cysteinylglycine [extracellular] <=> L-cysteinylglycine [periplasm] | several | - | - | -
Cys-Gly Transport in via Proton Symport, periplasmatic | L-cysteinylglycine [periplasm] + 2 H+ [periplasm] => L-cysteinylglycine [cytoplasm] + 2 H+ [cytoplasm] | several | - | - | -
Cholesterol uptake (extracellular), periplasmatic | cholesterol [periplasm] => cholesterol [cytoplasm] | several | - | - | -
Citrate diffusion extracellular to periplasm | Citrate [extracellular] <=> Citrate [periplasm] | several | - | - | -
Active Transport, periplasmatic | Citrate [periplasm] + H+ [periplasm] <=> Citrate [cytoplasm] + H+ [cytoplasm] | several | - | - | -
Chloride diffusion extracellular to periplasm | Chloride [extracellular] <=> Chloride [periplasm] | several | - | - | -
Major Facilitator(MFS) TCDB:2.A.1.14.6, periplasmatic | Chloride [periplasm] <=> Chloride [cytoplasm] | several | - | - | -
carbon dioxide diffusion extracellular to periplasm | CO2 [extracellular] <=> CO2 [periplasm] | several | - | - | -
CO2 Transporter via Diffusion, periplasmatic | CO2 [periplasm] <=> CO2 [cytoplasm] | several | - | - | -
Co2+ diffusion extracellular to periplasm | Co2+ [extracellular] <=> Co2+ [periplasm] | several | - | - | -
Cobalt transport via ABC system, periplasmatic | ATP [cytoplasm] + Co2+ [periplasm] + H2O [cytoplasm] => ADP [cytoplasm] + Co2+ [cytoplasm] + H+ [cytoplasm] + phosphate [cytoplasm] | several | - | - | -
chromate transport out via proton antiport, periplasmatic | chromate [cytoplasm] + H+ [periplasm] <=> chromate [periplasm] + H+ [cytoplasm] | several | - | - | -
chromate diffusion extracellular to periplasm | chromate [extracellular] <=> chromate [periplasm] | several | - | - | -
Cu2+ diffusion extracellular to periplasm | Cu2+ [extracellular] <=> Cu2+ [periplasm] | several | - | - | -
Copper transport via ABC system, periplasmatic | ATP [cytoplasm] + Cu2+ [periplasm] + H2O [cytoplasm] => ADP [cytoplasm] + Cu2+ [cytoplasm] + H+ [cytoplasm] + phosphate [cytoplasm] | several | - | - | -
Copper export via ATPase, periplasmatic | ATP [cytoplasm] + Cu2+ [cytoplasm] + H2O [cytoplasm] => ADP [cytoplasm] + Cu2+ [periplasm] + H+ [cytoplasm] + phosphate [cytoplasm] | several | - | - | -
L-cysteine diffusion extracellular to periplasm | L-cysteine [extracellular] <=> L-cysteine [periplasm] | several | - | - | -
L-cysteine reversible transport via proton symport, periplasmatic | L-cysteine [periplasm] + H+ [periplasm] <=> L-cysteine [cytoplasm] + H+ [cytoplasm] | several | - | - | -
Cytidine diffusion extracellular to periplasm | Cytidine [extracellular] <=> Cytidine [periplasm] | several | - | - | -
Cytidine Transport in via Proton Symport, Reversible, periplasmatic | Cytidine [periplasm] + H+ [periplasm] <=> Cytidine [cytoplasm] + H+ [cytoplasm] | several | - | - | -
2-deoxyadenosine diffusion extracellular to periplasm | 2-deoxyadenosine [extracellular] <=> 2-deoxyadenosine [periplasm] | several | - | - | -
deoxyadenosine transport in via proton symport reversible, periplasmatic | 2-deoxyadenosine [periplasm] + H+ [periplasm] <=> 2-deoxyadenosine [cytoplasm] + H+ [cytoplasm] | several | - | - | -
Deoxycytidine diffusion extracellular to periplasm | Deoxycytidine [extracellular] <=> Deoxycytidine [periplasm] | several | - | - | -
deoxycytidine transport in via proton symport reversible, periplasmatic | Deoxycytidine [periplasm] + H+ [periplasm] <=> Deoxycytidine [cytoplasm] + H+ [cytoplasm] | several | - | - | -
Gemcitabine diffusion extracellular to periplasm | Gemcitabine [extracellular] <=> Gemcitabine [periplasm] | several | - | - | -
Gemcitabine (2,2-difluorodeoxycytidine) Purine nucleoside ABC transporter, periplasmatic | ATP [cytoplasm] + Gemcitabine [periplasm] + H2O [cytoplasm] => ADP [cytoplasm] + Gemcitabine [cytoplasm] + H+ [cytoplasm] + phosphate [cytoplasm] | several | - | - | -
2,2-Difluorodeoxyuridine export, periplasmatic | 2,2-Difluorodeoxyuridine [cytoplasm] => 2,2-Difluorodeoxyuridine [periplasm] | several | - | - | -
2,2-Difluorodeoxyuridine diffusion extracellular to periplasm | 2,2-Difluorodeoxyuridine [extracellular] <=> 2,2-Difluorodeoxyuridine [periplasm] | several | - | - | -
Deoxyguanosine diffusion extracellular to periplasm | Deoxyguanosine [extracellular] <=> Deoxyguanosine [periplasm] | several | - | - | -
deoxyguanosine transport in via proton symport, periplasmatic | Deoxyguanosine [periplasm] + H+ [periplasm] => Deoxyguanosine [cytoplasm] + H+ [cytoplasm] | several | - | - | -
Deoxyinosine diffusion extracellular to periplasm | Deoxyinosine [extracellular] <=> Deoxyinosine [periplasm] | several | - | - | -
deoxyinosine transport in via proton symport, periplasmatic | Deoxyinosine [periplasm] + H+ [periplasm] => Deoxyinosine [cytoplasm] + H+ [cytoplasm] | several | - | - | -
Deoxyuridine diffusion extracellular to periplasm | Deoxyuridine [extracellular] <=> Deoxyuridine [periplasm] | several | - | - | -
deoxyuridine transport in via proton symport, periplasmatic | Deoxyuridine [periplasm] + H+ [periplasm] => Deoxyuridine [cytoplasm] + H+ [cytoplasm] | several | - | - | -
Fe2+ diffusion extracellular to periplasm | Fe2+ [extracellular] <=> Fe2+ [periplasm] | several | - | - | -
iron (II) transport via ABC system, periplasmatic | ATP [cytoplasm] + Fe2+ [periplasm] + H2O [cytoplasm] => ADP [cytoplasm] + Fe2+ [cytoplasm] + H+ [cytoplasm] + phosphate [cytoplasm] | several | - | - | -
Fe3+ diffusion extracellular to periplasm | Fe3+ [extracellular] <=> Fe3+ [periplasm] | several | - | - | -
iron (III) transport via ABC system, periplasmatic | ATP [cytoplasm] + Fe3+ [periplasm] + H2O [cytoplasm] => ADP [cytoplasm] + Fe3+ [cytoplasm] + H+ [cytoplasm] + phosphate [cytoplasm] | several | 3.6.3.30 | - | -
Folate diffusion extracellular to periplasm | Folate [extracellular] <=> Folate [periplasm] | several | - | - | -
Folate transport via ECF transporter, periplasmatic | ATP [cytoplasm] + Folate [periplasm] + H2O [cytoplasm] => ADP [cytoplasm] + Folate [cytoplasm] + H+ [cytoplasm] + phosphate [cytoplasm] | several | - | - | -
Formate diffusion extracellular to periplasm | Formate [extracellular] <=> Formate [periplasm] | several | - | - | -
formate transport via diffusion, periplasmatic | Formate [periplasm] <=> Formate [cytoplasm] | several | - | - | -
D-Fructose diffusion extracellular to periplasm | D-Fructose [extracellular] <=> D-Fructose [periplasm] | several | - | - | -
D-fructose transport in via proton symport reversible, periplasmatic | D-Fructose [periplasm] + H+ [periplasm] <=> D-Fructose [cytoplasm] + H+ [cytoplasm] | several | - | - | -
Fumarate diffusion extracellular to periplasm | Fumarate [extracellular] <=> Fumarate [periplasm] | several | - | - | -
fumarate irreversible transport via symport, periplasmatic | Fumarate [periplasm] + H+ [periplasm] => Fumarate [cytoplasm] + H+ [cytoplasm] | several | - | - | -
glycolaldehyde diffusion extracellular to periplasm | glycolaldehyde [extracellular] <=> glycolaldehyde [periplasm] | several | - | - | -
Glycoaldehydye reversible transport, periplasmatic | glycolaldehyde [periplasm] <=> glycolaldehyde [cytoplasm] | several | - | - | -
D-glucose diffusion extracellular to periplasm | D-glucose [extracellular] <=> D-glucose [periplasm] | several | - | - | -
D-glucose transport via ABC system, periplasmatic | ATP [cytoplasm] + D-glucose [periplasm] + H2O [cytoplasm] => ADP [cytoplasm] + D-glucose [cytoplasm] + H+ [cytoplasm] + phosphate [cytoplasm] | several | 3.6.3.17 | - | -
L-glutamine diffusion extracellular to periplasm | L-glutamine [extracellular] <=> L-glutamine [periplasm] | several | - | - | -
L-glutamine reversible transport via proton symport, periplasmatic | L-glutamine [periplasm] + H+ [periplasm] <=> L-glutamine [cytoplasm] + H+ [cytoplasm] | several | - | - | -
L-glutamate diffusion extracellular to periplasm | L-glutamate [extracellular] <=> L-glutamate [periplasm] | several | - | - | -
L-glutamate transport via proton symport, reversible, periplasmatic | L-glutamate [periplasm] + H+ [periplasm] <=> L-glutamate [cytoplasm] + H+ [cytoplasm] | several | - | - | -
Glycerol diffusion extracellular to periplasm | Glycerol [extracellular] <=> Glycerol [periplasm] | several | - | - | -
Glycerol Transport via Channel, periplasmatic | Glycerol [cytoplasm] <=> Glycerol [periplasm] | several | - | - | -
glycogen, structure 2 (glycogenin-1,6-{7[1,4-Glc], 4[1,4-Glc]}) diffusion extracellular to periplasm | glycogen, structure 2 (glycogenin-1,6-{7[1,4-Glc], 4[1,4-Glc]}) [extracellular] <=> glycogen, structure 2 (glycogenin-1,6-{7[1,4-Glc], 4[1,4-Glc]}) [periplasm] | several | - | - | -
glycogen, structure 4 (glycogenin-1,6-{2[1,4-Glc], [1,4-Glc]}) diffusion extracellular to periplasm | glycogen, structure 4 (glycogenin-1,6-{2[1,4-Glc], [1,4-Glc]}) [extracellular] <=> glycogen, structure 4 (glycogenin-1,6-{2[1,4-Glc], [1,4-Glc]}) [periplasm] | several | - | - | -
glycogen, structure 5 (glycogenin-2[1,4-Glc]) diffusion extracellular to periplasm | glycogen, structure 5 (glycogenin-2[1,4-Glc]) [extracellular] <=> glycogen, structure 5 (glycogenin-2[1,4-Glc]) [periplasm] | several | - | - | -
Glycine diffusion extracellular to periplasm | Glycine [extracellular] <=> Glycine [periplasm] | several | - | - | -
Guanosine diffusion extracellular to periplasm | Guanosine [extracellular] <=> Guanosine [periplasm] | several | - | - | -
Guanosine Transport in via Proton Symport Reversible, periplasmatic | Guanosine [periplasm] + H+ [periplasm] <=> Guanosine [cytoplasm] + H+ [cytoplasm] | several | - | - | -
Guanine diffusion extracellular to periplasm | Guanine [extracellular] <=> Guanine [periplasm] | several | - | - | -
guanine transport in via proton symport, periplasmatic | Guanine [periplasm] + H+ [periplasm] => Guanine [cytoplasm] + H+ [cytoplasm] | several | - | - | -
Water diffusion extracellular to periplasm | H2O [extracellular] <=> H2O [periplasm] | several | - | - | -
H2O Transport via Diffusion, periplasmatic | H2O [periplasm] <=> H2O [cytoplasm] | several | - | - | -
Hydrogen sulfide diffusion extracellular to periplasm | Hydrogen sulfide [extracellular] <=> Hydrogen sulfide [periplasm] | several | - | - | -
h2s transport (diffusion), periplasmatic | Hydrogen sulfide [periplasm] <=> Hydrogen sulfide [cytoplasm] | several | - | - | -
Mercury (Hg+2) ABC transporter, periplasmatic | ATP [cytoplasm] + H2O [cytoplasm] + Hg2+ [cytoplasm] => ADP [cytoplasm] + H+ [cytoplasm] + Hg2+ [periplasm] + phosphate [cytoplasm] | several | - | - | -
Hg2+ diffusion extracellular to periplasm | Hg2+ [extracellular] <=> Hg2+ [periplasm] | several | - | - | -
L-histidine diffusion extracellular to periplasm | L-histidine [extracellular] <=> L-histidine [periplasm] | several | - | - | -
L-histidine transport via ABC system, periplasmatic | ATP [cytoplasm] + H2O [cytoplasm] + L-histidine [periplasm] => ADP [cytoplasm] + H+ [cytoplasm] + L-histidine [cytoplasm] + phosphate [cytoplasm] | several | 3.6.3.21 | - | -
Hypoxanthine diffusion extracellular to periplasm | Hypoxanthine [extracellular] <=> Hypoxanthine [periplasm] | several | - | - | -
Hypoxanthine transport irreversible, periplasmatic | Hypoxanthine [periplasm] => Hypoxanthine [cytoplasm] | several | - | - | -
proton diffusion extracellular to periplasm | H+ [extracellular] <=> H+ [periplasm] | several | - | - | -
L-isoleucine diffusion extracellular to periplasm | L-isoleucine [extracellular] <=> L-isoleucine [periplasm] | several | - | - | -
L-isoleucine transport via ABC system, periplasmatic | ATP [cytoplasm] + H2O [cytoplasm] + L-isoleucine [periplasm] => ADP [cytoplasm] + H+ [cytoplasm] + L-isoleucine [cytoplasm] + phosphate [cytoplasm] | several | - | - | -
Indole diffusion extracellular to periplasm | Indole [extracellular] <=> Indole [periplasm] | several | - | - | -
Indole transport via proton symport, reversible, periplasmatic | H+ [periplasm] + Indole [periplasm] <=> H+ [cytoplasm] + Indole [cytoplasm] | several | - | - | -
Inosine diffusion extracellular to periplasm | Inosine [extracellular] <=> Inosine [periplasm] | several | - | - | -
Inosine Transport in via Proton Symport, Reversible, periplasmatic | H+ [periplasm] + Inosine [periplasm] <=> H+ [cytoplasm] + Inosine [cytoplasm] | several | - | - | -
Chicory inulin, 30 monosaccharide units (29 fru, 1 glc) on average diffusion extracellular to periplasm | Chicory inulin [extracellular] <=> Chicory inulin [periplasm] | several | - | - | -
Inulin import through ABC transport system, periplasmatic | ATP [cytoplasm] + H2O [cytoplasm] + Chicory inulin [periplasm] => ADP [cytoplasm] + H+ [cytoplasm] + Chicory inulin [cytoplasm] + phosphate [cytoplasm] | several | - | - | -
Isobutyrate, 2-Methylpropanoate diffusion extracellular to periplasm | Isobutyrate, 2-Methylpropanoate [extracellular] <=> Isobutyrate, 2-Methylpropanoate [periplasm] | several | - | - | -
Isobutyrate transport via proton symport, periplasmatic | H+ [periplasm] + Isobutyrate, 2-Methylpropanoate [periplasm] <=> H+ [cytoplasm] + Isobutyrate, 2-Methylpropanoate [cytoplasm] | several | - | - | -
Isocaproate diffusion extracellular to periplasm | Isocaproate [extracellular] <=> Isocaproate [periplasm] | several | - | - | -
Isocaproate transport via proton symport, periplasmatic | H+ [periplasm] + Isocaproate [periplasm] <=> H+ [cytoplasm] + Isocaproate [cytoplasm] | several | - | - | -
Isovalerate, 3-Methylbutanoate diffusion extracellular to periplasm | Isovalerate, 3-Methylbutanoate [extracellular] <=> Isovalerate, 3-Methylbutanoate [periplasm] | several | - | - | -
Isovalerate transport via proton symport, periplasmatic | H+ [periplasm] + Isovalerate, 3-Methylbutanoate [periplasm] <=> H+ [cytoplasm] + Isovalerate, 3-Methylbutanoate [cytoplasm] | several | - | - | -
L-lactate diffusion extracellular to periplasm | L-lactate [extracellular] <=> L-lactate [periplasm] | several | - | - | -
L-Lactate Reversible Transport via Proton Symport, periplasmatic | H+ [periplasm] + L-lactate [periplasm] <=> H+ [cytoplasm] + L-lactate [cytoplasm] | several | - | - | -
L-leucine diffusion extracellular to periplasm | L-leucine [extracellular] <=> L-leucine [periplasm] | several | - | - | -
L-leucine reversible transport via proton symport, periplasmatic | H+ [periplasm] + L-leucine [periplasm] <=> H+ [cytoplasm] + L-leucine [cytoplasm] | several | - | - | -
L-lysine diffusion extracellular to periplasm | L-lysine [extracellular] <=> L-lysine [periplasm] | several | - | - | -
L-lysine transport out via proton antiport reversible, periplasmatic | H+ [periplasm] + L-lysine [cytoplasm] <=> H+ [cytoplasm] + L-lysine [periplasm] | several | - | - | -
Maltose diffusion extracellular to periplasm | Maltose [extracellular] <=> Maltose [periplasm] | several | - | - | -
maltose transport via ABC system, periplasmatic | ATP [cytoplasm] + H2O [cytoplasm] + Maltose [periplasm] => ADP [cytoplasm] + H+ [cytoplasm] + Maltose [cytoplasm] + phosphate [cytoplasm] | several | 3.6.3.19 | - | -
D-Mannose diffusion extracellular to periplasm | D-Mannose [extracellular] <=> D-Mannose [periplasm] | several | - | - | -
mannose transport via ABC transporter, periplasmatic | ATP [cytoplasm] + H2O [cytoplasm] + D-Mannose [periplasm] => ADP [cytoplasm] + H+ [cytoplasm] + D-Mannose [cytoplasm] + phosphate [cytoplasm] | several | - | - | -
L-methionine diffusion extracellular to periplasm | L-methionine [extracellular] <=> L-methionine [periplasm] | several | - | - | -
L-methionine transport via ABC system, periplasmatic | ATP [cytoplasm] + H2O [cytoplasm] + L-methionine [periplasm] => ADP [cytoplasm] + H+ [cytoplasm] + L-methionine [cytoplasm] + phosphate [cytoplasm] | several | - | - | -
magnesium diffusion extracellular to periplasm | magnesium [extracellular] <=> magnesium [periplasm] | several | - | - | -
magnesium transport via ABC system, periplasmatic | ATP [cytoplasm] + H2O [cytoplasm] + magnesium [periplasm] => ADP [cytoplasm] + H+ [cytoplasm] + magnesium [cytoplasm] + phosphate [cytoplasm] | several | - | - | -
Menaquinone Secretion/ Uptake (Menaquinone 8), periplasmatic | Menaquinone 8 [cytoplasm] <=> Menaquinone 8 [periplasm] | several | - | - | -
Menaquinone 8 diffusion extracellular to periplasm | Menaquinone 8 [extracellular] <=> Menaquinone 8 [periplasm] | several | - | - | -
Mn2+ diffusion extracellular to periplasm | Mn2+ [extracellular] <=> Mn2+ [periplasm] | several | - | - | -
manganese transport in via proton symport, periplasmatic | H+ [periplasm] + Mn2+ [periplasm] => H+ [cytoplasm] + Mn2+ [cytoplasm] | several | - | - | -
Sodium diffusion extracellular to periplasm | Sodium [extracellular] <=> Sodium [periplasm] | several | - | - | -
Nicotinic acid transport by proton symport reversible, periplasmatic | H+ [cytoplasm] + Nicotinate [cytoplasm] <=> H+ [periplasm] + Nicotinate [periplasm] | several | - | - | -
Nicotinate diffusion extracellular to periplasm | Nicotinate [extracellular] <=> Nicotinate [periplasm] | several | - | - | -
Sodium Proton Antiporter (H:Na Is 1:1), periplasmatic | H+ [periplasm] + Sodium [cytoplasm] <=> H+ [cytoplasm] + Sodium [periplasm] | several | - | - | -
Nicotinamide transport by proton symport reversible, periplasmatic | H+ [cytoplasm] + Nicotinamide [cytoplasm] <=> H+ [periplasm] + Nicotinamide [periplasm] | several | - | - | -
Nicotinamide diffusion extracellular to periplasm | Nicotinamide [extracellular] <=> Nicotinamide [periplasm] | several | - | - | -
Transport of Ammonium ion, periplasmatic | Ammonium [periplasm] <=> Ammonium [cytoplasm] | several | - | - | -
Ammonium diffusion extracellular to periplasm | Ammonium [extracellular] <=> Ammonium [periplasm] | several | - | - | -
Nitrite diffusion extracellular to periplasm | Nitrite [extracellular] <=> Nitrite [periplasm] | several | - | - | -
O2 diffusion extracellular to periplasm | O2 [extracellular] <=> O2 [periplasm] | several | - | - | -
O2 Transport (Diffusion), periplasmatic | O2 [periplasm] <=> O2 [cytoplasm] | several | - | - | -
octadecanoate (n-C18:0) diffusion extracellular to periplasm | octadecanoate (n-C18:0) [extracellular] <=> octadecanoate (n-C18:0) [periplasm] | several | - | - | -
Octadecanoate transport via proton symport, periplasmatic | H+ [periplasm] + octadecanoate (n-C18:0) [periplasm] => H+ [cytoplasm] + octadecanoate (n-C18:0) [cytoplasm] | several | - | - | -
Ornithine diffusion extracellular to periplasm | Ornithine [extracellular] <=> Ornithine [periplasm] | several | - | - | -
orntithine reversible transport in via proton symport, periplasmatic | H+ [periplasm] + Ornithine [periplasm] <=> H+ [cytoplasm] + Ornithine [cytoplasm] | several | - | - | -
Lead diffusion extracellular to periplasm | Lead [extracellular] <=> Lead [periplasm] | several | - | - | -
Lead (Pb+2) ABC transporter, periplasmatic | ATP [cytoplasm] + H2O [cytoplasm] + Lead [cytoplasm] => ADP [cytoplasm] + H+ [cytoplasm] + Lead [periplasm] + phosphate [cytoplasm] | several | - | - | -
Protoheme diffusion extracellular to periplasm | Protoheme [extracellular] <=> Protoheme [periplasm] | several | - | - | -
Heme transport via ABC system, periplasmatic | ATP [cytoplasm] + H2O [cytoplasm] + Protoheme [periplasm] => ADP [cytoplasm] + H+ [cytoplasm] + Protoheme [cytoplasm] + phosphate [cytoplasm] | several | - | - | -
L-phenylalanine diffusion extracellular to periplasm | L-phenylalanine [extracellular] <=> L-phenylalanine [periplasm] | several | - | - | -
L-phenylalanine reversible transport via proton symport, periplasmatic | H+ [periplasm] + L-phenylalanine [periplasm] <=> H+ [cytoplasm] + L-phenylalanine [cytoplasm] | several | - | - | -
PIt7ir, periplasmatic | 3 Sodium [periplasm] + phosphate [periplasm] => 3 Sodium [cytoplasm] + phosphate [cytoplasm] | several | - | - | -
hydrogenphosphate diffusion extracellular to periplasm | phosphate [extracellular] <=> phosphate [periplasm] | several | - | - | -
(R)-Pantothenate diffusion extracellular to periplasm | (R)-Pantothenate [extracellular] <=> (R)-Pantothenate [periplasm] | several | - | - | -
Pantothenate transport via ECF transporter, periplasmatic | ATP [cytoplasm] + H2O [cytoplasm] + (R)-Pantothenate [periplasm] => ADP [cytoplasm] + H+ [cytoplasm] + phosphate [cytoplasm] + (R)-Pantothenate [cytoplasm] | several | - | - | -
Propionate transport via proton symport reversible, periplasmatic | H+ [cytoplasm] + Propionate [cytoplasm] <=> H+ [periplasm] + Propionate [periplasm] | several | - | - | -
propionate diffusion extracellular to periplasm | Propionate [extracellular] <=> Propionate [periplasm] | several | - | - | -
L-proline diffusion extracellular to periplasm | L-proline [extracellular] <=> L-proline [periplasm] | several | - | - | -
L-proline transport via ABC system, periplasmatic | ATP [cytoplasm] + H2O [cytoplasm] + L-proline [periplasm] => ADP [cytoplasm] + H+ [cytoplasm] + phosphate [cytoplasm] + L-proline [cytoplasm] | several | - | - | -
Putrescine diffusion extracellular to periplasm | Putrescine [extracellular] <=> Putrescine [periplasm] | several | - | - | -
putrescine excretion (cytosol to extracellular), periplasmatic | Putrescine [cytoplasm] => Putrescine [periplasm] | several | - | - | -
Pyridoxal diffusion extracellular to periplasm | Pyridoxal [extracellular] <=> Pyridoxal [periplasm] | several | - | - | -
Pyridoxal transport via ECF transporter, periplasmatic | ATP [cytoplasm] + H2O [cytoplasm] + Pyridoxal [periplasm] => ADP [cytoplasm] + H+ [cytoplasm] + phosphate [cytoplasm] + Pyridoxal [cytoplasm] | several | - | - | -
pyruvate diffusion extracellular to periplasm | Pyruvate [extracellular] <=> Pyruvate [periplasm] | several | - | - | -
Transport of Pyruvate Reversible via Proton Symport, periplasmatic | H+ [periplasm] + Pyruvate [periplasm] <=> H+ [cytoplasm] + Pyruvate [cytoplasm] | several | - | - | -
Ubiquinone-8 uptake via ABC transporter, periplasmatic | ATP [cytoplasm] + H2O [cytoplasm] + Ubiquinone-8 [periplasm] => ADP [cytoplasm] + H+ [cytoplasm] + phosphate [cytoplasm] + Ubiquinone-8 [cytoplasm] | several | - | - | -
Ubiquinone-8 diffusion extracellular to periplasm | Ubiquinone-8 [extracellular] <=> Ubiquinone-8 [periplasm] | several | - | - | -
Raffinose diffusion extracellular to periplasm | Raffinose [extracellular] <=> Raffinose [periplasm] | several | - | - | -
raffinose transport via ABC system (import), periplasmatic | ATP [cytoplasm] + H2O [cytoplasm] + Raffinose [periplasm] => ADP [cytoplasm] + H+ [cytoplasm] + phosphate [cytoplasm] + Raffinose [cytoplasm] | several | - | - | -
Riboflavin diffusion extracellular to periplasm | Riboflavin [extracellular] <=> Riboflavin [periplasm] | several | - | - | -
riboflavin transport in via proton symport reversible, periplasmatic | H+ [periplasm] + Riboflavin [periplasm] <=> H+ [cytoplasm] + Riboflavin [cytoplasm] | several | - | - | -
L-serine diffusion extracellular to periplasm | L-serine [extracellular] <=> L-serine [periplasm] | several | - | - | -
L-serine reversible transport via proton symport, periplasmatic | H+ [periplasm] + L-serine [periplasm] <=> H+ [cytoplasm] + L-serine [cytoplasm] | several | - | - | -
Siroheme diffusion extracellular to periplasm | Siroheme [extracellular] <=> Siroheme [periplasm] | several | - | - | -
Siroheme transport via ABC system, periplasmatic | ATP [cytoplasm] + H2O [cytoplasm] + Siroheme [periplasm] => ADP [cytoplasm] + H+ [cytoplasm] + phosphate [cytoplasm] + Siroheme [cytoplasm] | several | - | - | -
sulfate diffusion extracellular to periplasm | sulfate [extracellular] <=> sulfate [periplasm] | several | - | - | -
sulfate transport in via proton symport, periplasmatic | H+ [periplasm] + sulfate [periplasm] <=> H+ [cytoplasm] + sulfate [cytoplasm] | several | - | - | -
Sorivudine diffusion extracellular to periplasm | Sorivudine [extracellular] <=> Sorivudine [periplasm] | several | - | - | -
Sorivudine transport in via proton symport, periplasmatic | H+ [periplasm] + Sorivudine [periplasm] => H+ [cytoplasm] + Sorivudine [cytoplasm] | several | - | - | -
starch, structure 1 (1,6-{7[1,4-Glc], 4[1,4-Glc]}) diffusion extracellular to periplasm | starch, structure 1 (1,6-{7[1,4-Glc], 4[1,4-Glc]}) [extracellular] <=> starch, structure 1 (1,6-{7[1,4-Glc], 4[1,4-Glc]}) [periplasm] | several | - | - | -
starch, structure 2 (1,6-{2[1,4-Glc], [1,4-Glc]}) diffusion extracellular to periplasm | starch, structure 2 (1,6-{2[1,4-Glc], [1,4-Glc]}) [extracellular] <=> starch, structure 2 (1,6-{2[1,4-Glc], [1,4-Glc]}) [periplasm] | several | - | - | -
Succinate diffusion extracellular to periplasm | Succinate [extracellular] <=> Succinate [periplasm] | several | - | - | -
succinate transport via proton symport, periplasmatic | H+ [periplasm] + Succinate [periplasm] <=> H+ [cytoplasm] + Succinate [cytoplasm] | several | - | - | -
Sucrose diffusion extracellular to periplasm | Sucrose [extracellular] <=> Sucrose [periplasm] | several | - | - | -
sucrose transport in via proton symport, periplasmatic | H+ [periplasm] + Sucrose [periplasm] => H+ [cytoplasm] + Sucrose [cytoplasm] | several | - | - | -
Thiamin diffusion extracellular to periplasm | Thiamin [extracellular] <=> Thiamin [periplasm] | several | - | - | -
thiamine transport via ABC system, periplasmatic | ATP [cytoplasm] + H2O [cytoplasm] + Thiamin [periplasm] => ADP [cytoplasm] + H+ [cytoplasm] + phosphate [cytoplasm] + Thiamin [cytoplasm] | several | - | - | -
L-threonine diffusion extracellular to periplasm | L-threonine [extracellular] <=> L-threonine [periplasm] | several | - | - | -
L-threonine reversible transport via proton symport, periplasmatic | H+ [periplasm] + L-threonine [periplasm] <=> H+ [cytoplasm] + L-threonine [cytoplasm] | several | - | - | -
Thymidine diffusion extracellular to periplasm | Thymidine [extracellular] <=> Thymidine [periplasm] | several | - | - | -
Thymidine Transport in via Proton Symport Reversible, periplasmatic | H+ [periplasm] + Thymidine [periplasm] <=> H+ [cytoplasm] + Thymidine [cytoplasm] | several | - | - | -
L-tryptophan diffusion extracellular to periplasm | L-tryptophan [extracellular] <=> L-tryptophan [periplasm] | several | - | - | -
L-tryptophan reversible transport via proton symport, periplasmatic | H+ [periplasm] + L-tryptophan [periplasm] <=> H+ [cytoplasm] + L-tryptophan [cytoplasm] | several | - | - | -
tetradecanoate (n-C14:0) diffusion extracellular to periplasm | tetradecanoate (n-C14:0) [extracellular] <=> tetradecanoate (n-C14:0) [periplasm] | several | - | - | -
Tetradecanoate transport via proton symport, periplasmatic | H+ [periplasm] + tetradecanoate (n-C14:0) [periplasm] => H+ [cytoplasm] + tetradecanoate (n-C14:0) [cytoplasm] | several | - | - | -
Tyr-194 of apo-glycogenin protein (primer for glycogen synthesis) diffusion extracellular to periplasm | Tyr-194 of apo-glycogenin protein (primer for glycogen synthesis) [extracellular] <=> Tyr-194 of apo-glycogenin protein (primer for glycogen synthesis) [periplasm] | several | - | - | -
L-tyrosine diffusion extracellular to periplasm | L-tyrosine [extracellular] <=> L-tyrosine [periplasm] | several | - | - | -
L-tyrosine reversible transport via proton symport, periplasmatic | H+ [periplasm] + L-tyrosine [periplasm] <=> H+ [cytoplasm] + L-tyrosine [cytoplasm] | several | - | - | -
uracil diffusion extracellular to periplasm | uracil [extracellular] <=> uracil [periplasm] | several | - | - | -
uracil transport in via proton symport, periplasmatic | H+ [periplasm] + uracil [periplasm] => H+ [cytoplasm] + uracil [cytoplasm] | several | - | - | -
Uridine diffusion extracellular to periplasm | Uridine [extracellular] <=> Uridine [periplasm] | several | - | - | -
Uridine Transport in via Proton Symport Reversible, periplasmatic | H+ [periplasm] + Uridine [periplasm] <=> H+ [cytoplasm] + Uridine [cytoplasm] | several | - | - | -
L-valine diffusion extracellular to periplasm | L-valine [extracellular] <=> L-valine [periplasm] | several | - | - | -
L-valine reversible transport via proton symport, periplasmatic | H+ [periplasm] + L-valine [periplasm] <=> H+ [cytoplasm] + L-valine [cytoplasm] | several | - | - | -
Diffusion, periplasmatic | Pyridoxal 5-phosphate [periplasm] <=> Pyridoxal 5-phosphate [cytoplasm] | several | - | - | -